One subsystem of EMBL GEMs Staphylococcus microti DSM 22147, a genome-scale metabolic model of Staphylococcus microti DSM 22147: 67 reactions and 7 genes.
The model file names no subsystems; reactions are grouped by the subsystem or pathway that their identifiers have in BiGG, VMH, KEGG or MetaCyc, so a group may be only a fragment of its pathway.

- 2-Acyl-sn-glycero-3-phosphoethanolamine (n-C16:1) + ATP + Hexadecenoate (n-C16:1) => AMP + Phosphatidylethanolamine (dihexadec-9enoyl, n-C16:1) + Diphosphate in the cytosol. 2-acyl-glycerophospho-ethanolamine acyltransferase (n-C16:1), no gene assigned.
- Dodecanoyl-ACP (n-C12:0ACP) + H+ + Phosphate => Acyl carrier protein + Dodecanoly-phosphate (n-C12:0) in the cytosol. Acyl-(acyl carrier protein):phosphate acyltransferase (C12:0), encoded by WP_044361005.1.
- Dodecanoly-phosphate (n-C12:0) + Glycerol 3-phosphate => 1-dodecanoyl-sn-glycerol 3-phosphate + H+ + Phosphate in the cytosol. Acyl-phosphate:glycerol-3-phosphate acyltransferase (C12:0), encoded by WP_044361717.1.
- 1-dodecanoyl-sn-glycerol 3-phosphate + Dodecanoyl-ACP (n-C12:0ACP) => Acyl carrier protein + 1,2-didodecanoyl-sn-glycerol 3-phosphate in the cytosol. 1-tetradecanoyl-sn-glycerol 3-phosphate O-acyltransferase (n-C12:0) (EC 2.3.1.51), no gene assigned.
- CTP + H+ + 1,2-didodecanoyl-sn-glycerol 3-phosphate => CDP-1,2-didodecanoylglycerol + Diphosphate in the cytosol. CDP-diacylglycerol synthetase (n-C12:0) (EC 2.7.7.41), encoded by WP_044361487.1.
- CDP-1,2-didodecanoylglycerol + L-Serine => CMP + H+ + Phosphatidylserine (didodecanoyl, n-C12:0) in the cytosol. Phosphatidylserine syntase (n-C12:0) (EC 2.7.8.8), no gene assigned.
- H+ + Phosphatidylserine (didodecanoyl, n-C12:0) => CO2 + Phosphatidylethanolamine (didodecanoyl, n-C12:0) in the cytosol. Phosphatidylserine decarboxylase (n-C12:0) (EC 4.1.1.65), no gene assigned.
- H+ + Myristoyl-ACP (n-C14:0ACP) + Phosphate => Acyl carrier protein + Tetradecanoyl-phosphate (n-C14:0) in the cytosol. Acyl-(acyl carrier protein):phosphate acyltransferase (C14:0), encoded by WP_044361005.1.
- Glycerol 3-phosphate + Tetradecanoyl-phosphate (n-C14:0) => 1-tetradecanoyl-sn-glycerol 3-phosphate + H+ + Phosphate in the cytosol. Acyl-phosphate:glycerol-3-phosphate acyltransferase (C14:0), encoded by WP_044361717.1.
- 1-tetradecanoyl-sn-glycerol 3-phosphate + Myristoyl-ACP (n-C14:0ACP) => Acyl carrier protein + 1,2-ditetradecanoyl-sn-glycerol 3-phosphate in the cytosol. 1-tetradecanoyl-sn-glycerol 3-phosphate O-acyltransferase (n-C14:0) (EC 2.3.1.51), no gene assigned.
- CTP + H+ + 1,2-ditetradecanoyl-sn-glycerol 3-phosphate => CDP-1,2-ditetradecanoylglycerol + Diphosphate in the cytosol. CDP-diacylglycerol synthetase (n-C14:0) (EC 2.7.7.41), encoded by WP_044361487.1.
- CDP-1,2-ditetradecanoylglycerol + L-Serine => CMP + H+ + Phosphatidylserine (ditetradecanoyl, n-C14:0) in the cytosol. Phosphatidylserine syntase (n-C14:0), no gene assigned.
- H+ + Phosphatidylserine (ditetradecanoyl, n-C14:0) => CO2 + Phosphatidylethanolamine (ditetradecanoyl, n-C14:0) in the cytosol. Phosphatidylserine decarboxylase (n-C14:0), no gene assigned.
- H+ + Phosphate + Cis-tetradec-7-enoyl-[acyl-carrier protein] (n-C14:1) => Acyl carrier protein + Tetradecanoyl-phosphate (n-C14:1) in the cytosol. Acyl-(acyl carrier protein):phosphate acyltransferase (C14:1), encoded by WP_044361005.1.
- H2O + Tetradecanoyl-phosphate (n-C14:1) => 2 H+ + Phosphate + Tetradecenoate (n-C14:1) in the cytosol. Acylphosphatase (C14:1), no gene assigned.
- 2-Acyl-sn-glycero-3-phosphoethanolamine (n-C14:1) + ATP + Tetradecenoate (n-C14:1) => AMP + Phosphatidylethanolamine (ditetradec-7-enoyl, n-C14:1) + Diphosphate in the cytosol. 2-acyl-glycerophospho-ethanolamine acyltransferase (n-C14:1), no gene assigned.
- H+ + Palmitoyl-ACP (n-C16:0ACP) + Phosphate => Acyl carrier protein + Hexadecanoyl-phosphate (n-C16:0) in the cytosol. Acyl-(acyl carrier protein):phosphate acyltransferase (C16:0), encoded by WP_044361005.1.
- Glycerol 3-phosphate + Hexadecanoyl-phosphate (n-C16:0) => 1-hexadecanoyl-sn-glycerol 3-phosphate + H+ + Phosphate in the cytosol. Acyl-phosphate:glycerol-3-phosphate acyltransferase (C16:0), encoded by WP_044361717.1.
- 1-hexadecanoyl-sn-glycerol 3-phosphate + Palmitoyl-ACP (n-C16:0ACP) => Acyl carrier protein + 1,2-dihexadecanoyl-sn-glycerol 3-phosphate in the cytosol. 1-hexadecanoyl-sn-glycerol 3-phosphate O-acyltransferase (n-C16:0) (EC 2.3.1.51), no gene assigned.
- CTP + H+ + 1,2-dihexadecanoyl-sn-glycerol 3-phosphate => CDP-1,2-dihexadecanoylglycerol + Diphosphate in the cytosol. CDP-diacylglycerol synthetase (n-C16:0) (EC 2.7.7.41), encoded by WP_044361487.1.
- CDP-1,2-dihexadecanoylglycerol + L-Serine => CMP + H+ + Phosphatidylserine (dihexadecanoyl, n-C16:0) in the cytosol. Phosphatidylserine syntase (n-C16:0) (EC 2.7.8.8), no gene assigned.
- H+ + Phosphatidylserine (dihexadecanoyl, n-C16:0) => CO2 + Phosphatidylethanolamine (dihexadecanoyl, n-C16:0) in the cytosol. Phosphatidylserine decarboxylase (n-C16:0) (EC 4.1.1.65), no gene assigned.
- H+ + Octadecanoyl-ACP (n-C18:0ACP) + Phosphate => Acyl carrier protein + Octadecanoyl-phosphate (n-C18:0) in the cytosol. Acyl-(acyl carrier protein):phosphate acyltransferase (C18:0), encoded by WP_044361005.1.
- Glycerol 3-phosphate + Octadecanoyl-phosphate (n-C18:0) => 1-octadecanoyl-sn-glycerol 3-phosphate + H+ + Phosphate in the cytosol. Acyl-phosphate:glycerol-3-phosphate acyltransferase (C18:0), encoded by WP_044361717.1.
- 1-octadecanoyl-sn-glycerol 3-phosphate + Octadecanoyl-ACP (n-C18:0ACP) => Acyl carrier protein + 1,2-dioctadecanoyl-sn-glycerol 3-phosphate in the cytosol. 1-octadecanoyl-sn-glycerol 3-phosphate O-acyltransferase (n-C18:0) (EC 2.3.1.51), no gene assigned.
- CTP + H+ + 1,2-dioctadecanoyl-sn-glycerol 3-phosphate => CDP-1,2-dioctadecanoylglycerol + Diphosphate in the cytosol. CDP-diacylglycerol synthetase (n-C18:0) (EC 2.7.7.41), encoded by WP_044361487.1.
- CDP-1,2-dioctadecanoylglycerol + Glycerol 3-phosphate => CMP + H+ + Phosphatidylglycerophosphate (dioctadecanoyl, n-C18:0) in the cytosol. Phosphatidylglycerol synthase (n-C18:0) (EC 2.7.8.5), no gene assigned.
- CDP-1,2-dioctadecanoylglycerol + L-Serine => CMP + H+ + Phosphatidylserine (dioctadecanoyl, n-C18:0) in the cytosol. Phosphatidylserine syntase (n-C18:0) (EC 2.7.8.8), no gene assigned.
- H+ + Phosphatidylserine (dioctadecanoyl, n-C18:0) => CO2 + Phosphatidylethanolamine (dioctadecanoyl, n-C18:0) in the cytosol. Phosphatidylserine decarboxylase (n-C18:0) (EC 4.1.1.65), no gene assigned.
- H+ + Cis-octadec-11-enoyl-[acyl-carrier protein] (n-C18:1) + Phosphate => Acyl carrier protein + Octadecanoyl-phosphate (n-C18:1) in the cytosol. Acyl-(acyl carrier protein):phosphate acyltransferase (C18:1), encoded by WP_044361005.1.
- Glycerol 3-phosphate + Octadecanoyl-phosphate (n-C18:1) => 1-octadec-11-enoyl-sn-glycerol 3-phosphate + H+ + Phosphate in the cytosol. Acyl-phosphate:glycerol-3-phosphate acyltransferase (C18:1), encoded by WP_044361717.1.
- 1-octadec-11-enoyl-sn-glycerol 3-phosphate + Cis-octadec-11-enoyl-[acyl-carrier protein] (n-C18:1) => Acyl carrier protein + 1,2-dioctadec-11-enoyl-sn-glycerol 3-phosphate in the cytosol. 1-octadec-7-enoyl-sn-glycerol 3-phosphate O-acyltransferase (n-C18:1) (EC 2.3.1.51), no gene assigned.
- CTP + H+ + 1,2-dioctadec-11-enoyl-sn-glycerol 3-phosphate => CDP-1,2-dioctadec-11-enoylglycerol + Diphosphate in the cytosol. CDP-diacylglycerol synthetase (n-C18:1) (EC 2.7.7.41), encoded by WP_044361487.1.
- CDP-1,2-dioctadec-11-enoylglycerol + Glycerol 3-phosphate => CMP + H+ + Phosphatidylglycerophosphate (dioctadec-11-enoyl, n-C18:1) in the cytosol. Phosphatidylglycerol synthase (n-C18:1) (EC 2.7.8.5), no gene assigned.
- H2O + Phosphatidylglycerophosphate (dioctadec-11-enoyl, n-C18:1) => Phosphatidylglycerol (dioctadec-11-enoyl, n-C18:1) + Phosphate in the cytosol. Phosphatidylglycerol phosphate phosphatase (n-C18:1) (EC 3.1.3.27), no gene assigned.
- 1,2-Diacyl-sn-glycerol (dioctadecanoyl, n-C18:0) + ATP => ADP + H+ + 1,2-dioctadecanoyl-sn-glycerol 3-phosphate in the cytosol. Diacylglycerol kinase (n-C18:0), no gene assigned.
- 2-dodecanoyl-sn-glycerol 3-phosphate + H2O => Dodecanoate (n-C12:0) + Glycerol 3-phosphate + 2 H+ in the cytosol. Lysophospholipase L2 (2-acylglycerophosphotidate, n-C12:0) (EC 3.1.1.5), no gene assigned.
- Dodecanoyl-ACP (n-C12:0ACP) + Glycerol 3-phosphate => 1-dodecanoyl-sn-glycerol 3-phosphate + Acyl carrier protein in the cytosol. Glycerol-3-phosphate acyltransferase (C12:0) (EC 2.3.1.15), encoded by WP_044361005.1.
- Glycerol 3-phosphate + Myristoyl-ACP (n-C14:0ACP) => 1-tetradecanoyl-sn-glycerol 3-phosphate + Acyl carrier protein in the cytosol. Glycerol-3-phosphate acyltransferase (C14:0) (EC 2.3.1.15), encoded by WP_044361005.1.
- Glycerol 3-phosphate + Palmitoyl-ACP (n-C16:0ACP) => 1-hexadecanoyl-sn-glycerol 3-phosphate + Acyl carrier protein in the cytosol. Glycerol-3-phosphate acyltransferase (C16:0) (EC 2.3.1.15), encoded by WP_044361005.1 or WP_044361717.1.
- Glycerol 3-phosphate + Octadecanoyl-ACP (n-C18:0ACP) => 1-octadecanoyl-sn-glycerol 3-phosphate + Acyl carrier protein in the cytosol. Glycerol-3-phosphate acyltransferase (C18:0) (EC 2.3.1.15), encoded by WP_044361005.1 or WP_044361717.1.
- Glycerol 3-phosphate + Cis-octadec-11-enoyl-[acyl-carrier protein] (n-C18:1) => 1-octadec-11-enoyl-sn-glycerol 3-phosphate + Acyl carrier protein in the cytosol. Glycerol-3-phosphate acyltransferase (C18:1) (EC 2.3.1.15), encoded by WP_044361005.1 or WP_044361717.1.
- 2-tetradecanoyl-sn-glycerol 3-phosphate + H2O => Glycerol 3-phosphate + 2 H+ + Tetradecanoate (n-C14:0) in the cytosol. Lysophospholipase L2 (2-acylglycerophosphotidate, n-C14:0) (EC 3.1.1.5), no gene assigned.
- 2-hexadecanoyl-sn-glycerol 3-phosphate + H2O => Glycerol 3-phosphate + 2 H+ + Hexadecanoate (n-C16:0) in the cytosol. Lysophospholipase L2 (2-acylglycerophosphotidate, n-C16:0) (EC 3.1.1.5), no gene assigned.
- 2-octadec-11-enoyl-sn-glycerol 3-phosphate + H2O => Glycerol 3-phosphate + 2 H+ + Octadecenoate (n-C18:1) in the cytosol. Lysophospholipase L2 (2-acylglycerophosphotidate, n-C18:1), no gene assigned.
- 2-Acyl-sn-glycero-3-phosphoethanolamine (n-C12:0) + H2O => Dodecanoate (n-C12:0) + Sn-Glycero-3-phosphoethanolamine + H+ in the cytosol. Lysophospholipase L2 (2-acylglycerophosphoethanolamine, n-C12:0), no gene assigned.
- Sn-Glycero-3-phosphoethanolamine + H2O => Ethanolamine + Glycerol 3-phosphate + H+ in the cytosol. Glycerophosphodiester phosphodiesterase (Glycerophosphoethanolamine) (EC 3.1.4.46), encoded by WP_044359832.1 or WP_044360509.1 or WP_044361204.1.
- 2-Acyl-sn-glycero-3-phosphoethanolamine (n-C14:0) + H2O => Sn-Glycero-3-phosphoethanolamine + H+ + Tetradecanoate (n-C14:0) in the cytosol. Lysophospholipase L2 (2-acylglycerophosphoethanolamine, n-C14:0), no gene assigned.
- 2-Acyl-sn-glycero-3-phosphoethanolamine (n-C16:0) + H2O => Sn-Glycero-3-phosphoethanolamine + H+ + Hexadecanoate (n-C16:0) in the cytosol. Lysophospholipase L2 (2-acylglycerophosphoethanolamine, n-C16:0) (EC 3.1.1.5), encoded by WP_044360122.1.
- 2-Acyl-sn-glycero-3-phosphoethanolamine (n-C18:0) + H2O => Sn-Glycero-3-phosphoethanolamine + H+ + Octadecanoate (n-C18:0) in the cytosol. Lysophospholipase L2 (2-acylglycerophosphoethanolamine, n-C18:0) (EC 3.1.1.5), encoded by WP_044360122.1.
- 2-Acyl-sn-glycero-3-phosphoglycerol (n-C18:0) + H2O => Glycerophosphoglycerol + H+ + Octadecanoate (n-C18:0) in the cytosol. Lysophospholipase L2 (2-acylglycerophosphoglycerol, n-C18:0), no gene assigned.
- Glycerophosphoglycerol + H2O => Glycerol + Glycerol 3-phosphate + H+ in the cytosol. Glycerophosphodiester phosphodiesterase (Glycerophosphoglycerol) (EC 3.1.4.46), encoded by WP_044359832.1 or WP_044360509.1 or WP_044361204.1.
- 2-Acyl-sn-glycero-3-phosphoglycerol (n-C18:1) + H2O => Glycerophosphoglycerol + H+ + Octadecenoate (n-C18:1) in the cytosol. Lysophospholipase L2 (2-acylglycerophosphoglycerol, n-C18:1), no gene assigned.
- H2O + 1,2-dioctadecanoyl-sn-glycerol 3-phosphate => 1,2-Diacyl-sn-glycerol (dioctadecanoyl, n-C18:0) + Phosphate in the periplasm. Phosphatidate phosphatase (periplasmic, n-C18:0), no gene assigned.
- H2O + Phosphatidylglycerophosphate (dioctadecanoyl, n-C18:0) => Phosphatidylglycerol (dioctadecanoyl, n-C18:0) + Phosphate in the periplasm. Phosphatidylglycerol phosphate phosphatase (periplasm, n-C18:0) (EC 3.1.3.27), no gene assigned.
- H2O + Phosphatidylglycerol (dioctadecanoyl, n-C18:0) => 2-Acyl-sn-glycero-3-phosphoglycerol (n-C18:0) + H+ + Octadecanoate (n-C18:0) in the periplasm. Phospholipase A1 (phosphatidylglycerol, n-C18:0) (periplasm), no gene assigned.
- H2O + 1,2-didodecanoyl-sn-glycerol 3-phosphate => 2-dodecanoyl-sn-glycerol 3-phosphate + Dodecanoate (n-C12:0) in the periplasm. Phospholipase A1 (phosphatidate, n-C12:0) (periplasm) (EC 3.1.1.32), no gene assigned.
- H2O + 1,2-ditetradecanoyl-sn-glycerol 3-phosphate => 2-tetradecanoyl-sn-glycerol 3-phosphate + Tetradecanoate (n-C14:0) in the periplasm. Phospholipase A1 (phosphatidate, n-C14:0) (periplasm) (EC 3.1.1.32), no gene assigned.
- H2O + 1,2-dihexadecanoyl-sn-glycerol 3-phosphate => 2-hexadecanoyl-sn-glycerol 3-phosphate + Hexadecanoate (n-C16:0) in the periplasm. Phospholipase A1 (phosphatidate, n-C16:0) (periplasm) (EC 3.1.1.32), no gene assigned.
- H2O + 1,2-dioctadec-11-enoyl-sn-glycerol 3-phosphate => 2-octadec-11-enoyl-sn-glycerol 3-phosphate + Octadecenoate (n-C18:1) in the periplasm. Phospholipase A1 (phosphatidate, n-C18:1) (periplasm), no gene assigned.
- H2O + Phosphatidylethanolamine (didodecanoyl, n-C12:0) => 2-Acyl-sn-glycero-3-phosphoethanolamine (n-C12:0) + Dodecanoate (n-C12:0) + H+ in the periplasm. Phospholipase A1 (phosphatidylethanolamine, n-C12:0) (periplasm), no gene assigned.
- H2O + Phosphatidylethanolamine (ditetradecanoyl, n-C14:0) => 2-Acyl-sn-glycero-3-phosphoethanolamine (n-C14:0) + H+ + Tetradecanoate (n-C14:0) in the periplasm. Phospholipase A1 (phosphatidylethanolamine, n-C14:0) (periplasm), no gene assigned.
- H2O + Phosphatidylethanolamine (ditetradec-7-enoyl, n-C14:1) => 2-Acyl-sn-glycero-3-phosphoethanolamine (n-C14:1) + H+ + Tetradecenoate (n-C14:1) in the periplasm. Phospholipase A1 (phosphatidylethanolamine, n-C14:1) (periplasm), no gene assigned.
- H2O + Phosphatidylethanolamine (dihexadecanoyl, n-C16:0) => 2-Acyl-sn-glycero-3-phosphoethanolamine (n-C16:0) + H+ + Hexadecanoate (n-C16:0) in the periplasm. Phospholipase A1 (phosphatidylethanolamine, n-C16:0) (periplasm) (EC 3.1.1.32), no gene assigned.
- H2O + Phosphatidylethanolamine (dihexadec-9enoyl, n-C16:1) => 2-Acyl-sn-glycero-3-phosphoethanolamine (n-C16:1) + H+ + Hexadecenoate (n-C16:1) in the periplasm. Phospholipase A1 (phosphatidylethanolamine, n-C16:1) (periplasm), no gene assigned.
- H2O + Phosphatidylethanolamine (dioctadecanoyl, n-C18:0) => 2-Acyl-sn-glycero-3-phosphoethanolamine (n-C18:0) + H+ + Octadecanoate (n-C18:0) in the periplasm. Phospholipase A1 (phosphatidylethanolamine, n-C18:0) (periplasm) (EC 3.1.1.32), no gene assigned.
- H2O + Phosphatidylglycerol (dioctadec-11-enoyl, n-C18:1) => 2-Acyl-sn-glycero-3-phosphoglycerol (n-C18:1) + H+ + Octadecenoate (n-C18:1) in the periplasm. Phospholipase A1 (phosphatidylglycerol, n-C18:1) (periplasm), no gene assigned.

Subsystem: Glycerophospholipid metabolism